A KEGG organism pathway
Organism: Maritalea myrionectae (Prokaryotes > Bacteria > Alphaproteobacteria > Maritalea)
Genes are placed on KEGG's reference pathway by orthology. The organism may not use every step.

## Reactions
* 5-Oxopentanoate <=> Glutarate. 5-Oxopentanoate + NAD+ + H2O <=> Glutarate + NADH + H+ (R02401, EC 1.2.1.20). Catalysed by succinate-semialdehyde dehydrogenase / glutarate-semialdehyde dehydrogenase: MXMO3_02903, MXMO3_00976.
* Glutarate => Glutaryl-CoA. Glutarate + Succinyl-CoA <=> Glutaryl-CoA + Succinate (R13035, EC 2.8.3.-). Catalysed by glutaryl-CoA transferase: MXMO3_02994.
* Glutaryl-CoA => Crotonoyl-CoA. Glutaryl-CoA + Electron-transferring flavoprotein <=> Crotonoyl-CoA + Reduced electron-transferring flavoprotein + CO2 (R02488, EC 1.3.8.6). Catalysed by glutaryl-CoA dehydrogenase: MXMO3_02993.
* Crotonoyl-CoA => (S)-3-Hydroxybutanoyl-CoA. (S)-3-Hydroxybutanoyl-CoA <=> Crotonoyl-CoA + H2O (R03026, EC 4.2.1.17). Catalysed by 3-hydroxyacyl-CoA dehydrogenase / enoyl-CoA hydratase / 3-hydroxybutyryl-CoA epimerase: MXMO3_00738.
* (S)-3-Hydroxybutanoyl-CoA <=> Acetoacetyl-CoA. (S)-3-Hydroxybutanoyl-CoA + NAD+ <=> Acetoacetyl-CoA + NADH + H+ (R01975, EC 1.1.1.35). Catalysed by 3-hydroxyacyl-CoA dehydrogenase / enoyl-CoA hydratase / 3-hydroxybutyryl-CoA epimerase: MXMO3_00738.
* Acetoacetyl-CoA => Acetyl-CoA. 2 Acetyl-CoA <=> CoA + Acetoacetyl-CoA (R00238, EC 2.3.1.9). Catalysed by acetyl-CoA C-acetyltransferase: MXMO3_00739, MXMO3_00066, MXMO3_00087.
* L-Pipecolate => (S)-2,3,4,5-Tetrahydropyridine-2-carboxylate. (S)-2,3,4,5-Tetrahydropyridine-2-carboxylate <=> L-Pipecolate (R08414). Catalysed by L-pipecolate oxidase: MXMO3_01168.
* L-2-Aminoadipate 6-semialdehyde <=> L-2-Aminoadipate (R13037). Catalysed by L-aminoadipate-semialdehyde dehydrogenase: MXMO3_00145.
* [Dihydrolipoyllysine-residue succinyltransferase] S-glutaryldihydrolipoyllysine => Glutaryl-CoA. Glutaryl-CoA + Enzyme N6-(dihydrolipoyl)lysine <=> CoA + [Dihydrolipoyllysine-residue succinyltransferase] S-glutaryldihydrolipoyllysine (R02571, EC 2.3.1.61). Catalysed by 2-oxoglutarate dehydrogenase E2 component (dihydrolipoamide succinyltransferase): MXMO3_00457.
* Enzyme N6-(dihydrolipoyl)lysine => Enzyme N6-(lipoyl)lysine. Enzyme N6-(dihydrolipoyl)lysine + NAD+ <=> Enzyme N6-(lipoyl)lysine + NADH + H+ (R07618, EC 1.8.1.4). Catalysed by dihydrolipoyl dehydrogenase: MXMO3_02099, MXMO3_00459.
* 4-Trimethylammoniobutanal => 4-Trimethylammoniobutanoate. 4-Trimethylammoniobutanal + NAD+ + H2O <=> 4-Trimethylammoniobutanoate + NADH + H+ (R03283, EC 1.2.1.3). Catalysed by aldehyde dehydrogenase (NAD+): MXMO3_02210, MXMO3_03121.

This pathway is Lysine degradation - Maritalea myrionectae.
KEGG pathway mmyr00310
Class: Metabolism > Amino acid metabolism
